# Carbon fixation pathways in prokaryotes - Gilvimarinus japonicus
KEGG pathway gjp00720
Organism: Gilvimarinus japonicus (Prokaryotes > Bacteria > other Gammaproteobacteria > Gilvimarinus)
Genes are placed on KEGG's reference pathway by orthology. The organism may not use every step.
Only part of this genome's gene assignments is listed here.
Class: Metabolism > Energy metabolism

Carbon fixation is an important pathway for autotrophs living in various environments. Plants and cyanobacteria fix CO2 as organic compounds using solar energy mainly by the reductive pentose phosphate cycle (also called Calvin cycle, Calvin-Benson cycle, or Calvin-Benson-Bassham cycle). There are, at least, five additional carbon fixation pathways known to exist in autotrophic bacteria and archaea, which differ in reducing compounds, energy source, and oxygen sensitivity of enzymes. (i) The reductive citric acid cycle (Arnon-Buchanan cycle) is found in microaerophiles and anaerobes, such as green sulfur bacteria. In one complete turn of this cycle, four molecules of CO2 are fixed by the enzymes that are sensitive to oxygen, resulting in the production of one molecule of oxaloacetate, which is itself an intermediate of the cycle. (ii) The reductive acetyl-CoA pathway (Wood-Ljungdahl pathway) is found in strictly anaerobic bacteria and archaea (Proteobacteria, Planctomycetes, Spirochaetes, and Euryarchaeota), some of which are methane-forming. A bifunctional enzyme, carbon monoxide dehydrogenase/acetyl-CoA synthase, catalyzes the reactions from CO2 to CO and from CO2 to a methyl group, and then to generate acetyl-CoA. (iii) The 3-hydroxypropionate bicycle is found in some green non-sulphur bacteria of the family Chloroflexaceae. In one complete turn of this bicycle, three molecules of bicarbonate are converted into one molecule of pyruvate. In addition, this bicycle provides the secondary benefit of useful intermediates for biosynthesis: acetyl-CoA, glyoxylate, and succinyl-CoA. (iv) The hydroxypropionate-hydroxybutyrate cycle is found in aerobic Crenarchaeota, Acidianus, Metallosphaera, and Sulfolobales. Some of the intermediates and the carboxylation reactions are the same as in the 3-hydroxypropionate bicycle. One complete turn of this cycle generates two molecules of acetyl-CoA, one of which is reutilized in the the cycle and the other is removed for cell material biosynthesis. (v) The dicarboxylate-hydroxybutyrate cycle was named after its intermediates: succinate (a kind of dicarboxylate) and hydroxybutyrate. This cycle has been found only in Ignicoccus hospitals, a strictly anaerobic hyperthermophilic archaea. Recent genome study suggests that this cycle may exist in Desulfurococcales (to which Ignicoccus belongs) and Thermoproteales (a taxon close to the origin of archaea). The first half of the cycle, from acetyl-CoA to succinate-CoA, corresponds to the reductive citric acid cycle and the latter half of the cycle, from succinate-CoA to two molecules of acetyl-CoA, corresponds to the hydroxypropionate-hydroxybutyrate cycle.

## Reactions
  Acetyl-CoA => Malonyl-CoA. ATP + Acetyl-CoA + HCO3- <=> ADP + Orthophosphate + Malonyl-CoA (R00742, EC 6.4.1.2). Catalysed by acetyl-CoA carboxylase, biotin carboxylase subunit: accC (R50076_08150); acetyl-CoA carboxylase carboxyl transferase subunit beta: accD (R50076_14520); acetyl-CoA carboxylase biotin carboxyl carrier protein: accB (R50076_08160).
  Succinate <=> Fumarate. Quinone + Succinate <=> Hydroquinone + Fumarate (R02164, EC 1.3.5.1). Catalysed by succinate dehydrogenase flavoprotein subunit: sdhA (R50076_20640); succinate dehydrogenase iron-sulfur subunit: R50076_20630; succinate dehydrogenase cytochrome b subunit: sdhC (R50076_20660); succinate dehydrogenase membrane anchor subunit: sdhD (R50076_20650).
  Phosphoenolpyruvate => Oxaloacetate. Orthophosphate + Oxaloacetate <=> H2O + Phosphoenolpyruvate + CO2 (R00345, EC 4.1.1.31). Catalysed by phosphoenolpyruvate carboxylase: ppc (R50076_30890).
  Succinate => Succinyl-CoA. ATP + Succinate + CoA <=> ADP + Orthophosphate + Succinyl-CoA (R00405, EC 6.2.1.5). Catalysed by succinyl-CoA synthetase alpha subunit: sucD (R50076_20580); succinyl-CoA synthetase beta subunit: sucC (R50076_20590).
  Isocitrate => cis-Aconitate. Isocitrate <=> cis-Aconitate + H2O (R01900, EC 4.2.1.3). Catalysed by aconitate hydratase 2 / 2-methylisocitrate dehydratase: acnB (R50076_19450); aconitate hydratase A / 2-methylisocitrate dehydratase: acnA (R50076_00730).
  cis-Aconitate => Citrate. Citrate <=> cis-Aconitate + H2O (R01325, EC 4.2.1.3). Catalysed by aconitate hydratase 2 / 2-methylisocitrate dehydratase: acnB; aconitate hydratase A / 2-methylisocitrate dehydratase: acnA.
  10-Formyltetrahydrofolate => 5,10-Methenyltetrahydrofolate. 5,10-Methenyltetrahydrofolate + H2O <=> 10-Formyltetrahydrofolate + H+ (R01655, EC 3.5.4.9). Catalysed by methylenetetrahydrofolate dehydrogenase (NADP+) / methenyltetrahydrofolate cyclohydrolase: folD (R50076_14240).
  5,10-Methenyltetrahydrofolate => 5,10-Methylenetetrahydrofolate. 5,10-Methylenetetrahydrofolate + NADP+ <=> 5,10-Methenyltetrahydrofolate + NADPH (R01220, EC 1.5.1.5). Catalysed by methylenetetrahydrofolate dehydrogenase (NADP+) / methenyltetrahydrofolate cyclohydrolase: folD.
  5,10-Methylenetetrahydrofolate => 5-Methyltetrahydrofolate. 5-Methyltetrahydrofolate + NAD+ <=> 5,10-Methylenetetrahydrofolate + NADH + H+ (R07168, EC 1.5.1.54). Catalysed by methylenetetrahydrofolate reductase (NADH): metF (R50076_33180).
  Acetate => Acetyl-CoA. ATP + Acetate + CoA <=> AMP + Diphosphate + Acetyl-CoA (R00235, EC 6.2.1.1). Catalysed by acetyl-CoA synthetase: acs (R50076_04000).
